L-leucine biosynthesis in Salirhabdus euzebyi

Class: Amino-acid biosynthesis. Proteins placed by automatic annotation (unreviewed entries).

Sub-pathway: L-leucine from 3-methyl-2-oxobutanoate
Step 1 of 4: 2-isopropylmalate synthase (EC 2.3.3.13). Genes: leuA (HNQ94_002577, A0A841Q6T6)
  3-methyl-2-oxobutanoate + acetyl-CoA + H2O = (2S)-2-isopropylmalate + CoA + H(+) [RHEA:21524]
Step 2 of 4: 3-isopropylmalate dehydratase (EC 4.2.1.33). Genes: leuD (HNQ94_002580, A0A841Q6I6), leuC (HNQ94_002579, A0A841Q6U6)
  (2R,3S)-3-isopropylmalate = (2S)-2-isopropylmalate [RHEA:32287]
Step 3 of 4: 3-isopropylmalate dehydrogenase (EC 1.1.1.85). Genes: leuB (HNQ94_002578, A0A841Q727)
  (2R,3S)-3-isopropylmalate + NAD(+) = 4-methyl-2-oxopentanoate + CO2 + NADH [RHEA:32271]
Step 4 of 4: branched-chain-amino-acid transaminase (EC 2.6.1.42). Genes: ilvE (HNQ94_002573, A0A841Q753)
  L-isoleucine + 2-oxoglutarate = (S)-3-methyl-2-oxopentanoate + L-glutamate [RHEA:24801]
  L-leucine + 2-oxoglutarate = 4-methyl-2-oxopentanoate + L-glutamate [RHEA:18321]
  L-valine + 2-oxoglutarate = 3-methyl-2-oxobutanoate + L-glutamate [RHEA:24813]
